Pyridoxal 5'-phosphate salvage in Salinomyces thailandicus

Class: Cofactor metabolism. Proteins placed by automatic annotation (unreviewed entries).

Other members. Genes: B0A50_05623 (A0A4U0TUE5)
